L-tryptophan biosynthesis in Planosporangium mesophilum

Class: Amino-acid biosynthesis. Proteins placed by automatic annotation (unreviewed entries).

Sub-pathway: L-tryptophan from chorismate
Step 1 of 5: anthranilate synthase (EC 4.1.3.27). Genes: trpE (Pme01_17240, A0A8J3TA69)
  chorismate + L-glutamine = anthranilate + pyruvate + L-glutamate + H(+) [RHEA:21732]
Step 2 of 5: anthranilate phosphoribosyltransferase (EC 2.4.2.18). Genes: trpD (Pme01_15800, A0A8J3T8X3)
  N-(5-phospho-beta-D-ribosyl)anthranilate + diphosphate = 5-phospho-alpha-D-ribose 1-diphosphate + anthranilate [RHEA:11768]
Step 4 of 5: indole-3-glycerol-phosphate synthase (EC 4.1.1.48). Genes: trpC (Pme01_17260, A0A8J3X098)
  1-(2-carboxyphenylamino)-1-deoxy-D-ribulose 5-phosphate + H(+) = (1S,2R)-1-C-(indol-3-yl)glycerol 3-phosphate + CO2 + H2O [RHEA:23476]
Step 5 of 5: tryptophan synthase (EC 4.2.1.20). Genes: trpB (Pme01_17270, A0A8J3WZA4), trpA (Pme01_17280, A0A8J3WZY5)
  (1S,2R)-1-C-(indol-3-yl)glycerol 3-phosphate + L-serine = D-glyceraldehyde 3-phosphate + L-tryptophan + H2O [RHEA:10532]
